EMBL GEMs Methyloceanibacter caenitepidi Gela4: genome-scale metabolic model of Methyloceanibacter caenitepidi Gela4
Built automatically with CarveMe from the RefSeq genome (Machado et al. 2018, PMID 30192979).

The model has 1469 reactions, 1076 metabolites and 650 genes. Metabolites by compartment: cytosol 785, periplasm 160, extracellular space 131.
The model file names no subsystems; reactions are grouped by the subsystem or pathway that their identifiers have in BiGG, VMH, KEGG or MetaCyc, so a group may be only a fragment of its pathway.

Subsystems (reactions, genes):
- Exchange and demand reactions: 132, 0
- Glycerophospholipid metabolism: 129, 18
- Cofactor and Prosthetic Group Biosynthesis: 126, 100
- Cell Envelope Biosynthesis: 116, 44
- Transport, Inner Membrane: 97, 40
- Nucleotide Salvage Pathway: 79, 38
- Alternate Carbon Metabolism: 62, 39
- Membrane Lipid Metabolism: 59, 24
- Transport, Outer Membrane Porin: 58, 4
- Transport: 47, 35
- Inorganic Ion Transport and Metabolism: 39, 30
- Transport, extracellular: 31, 18
- Arginine and proline metabolism: 30, 23
- Murein Recycling: 29, 18
- Oxidative Phosphorylation: 23, 29
- Purine and Pyrimidine Biosynthesis: 20, 21
- Tyrosine, Tryptophan, and Phenylalanine Metabolism: 20, 22
- Lysine metabolism: 16, 6
- Transport, Outer Membrane: 16, 5
- Glycolysis / Gluconeogenesis: 16, 18
- Lipopolysaccharide Biosynthesis / Recycling: 15, 10
- Valine, leucine, and isoleucine metabolism: 14, 10
- Methionine Metabolism: 14, 13
- PHAs Metabolism: 14, 1
- Reactions with no subsystem: 14, 5
- Threonine and Lysine Metabolism: 13, 15
- Cysteine Metabolism: 12, 17
- Pentose phosphate pathway: 12, 9
- Murein Biosynthesis: 12, 10
- Histidine metabolism: 10, 12
- Folate Metabolism: 10, 7
- Citric Acid Cycle: 9, 9
- Nitrogen metabolism: 9, 8
- Pyruvate metabolism: 7, 7
- Aromatic Compound degradation: 7, 0
- Vitamins and Cofactor Biosynthesis: 7, 5
- Glycine and Serine Metabolism: 7, 5
- Alanine and Aspartate Metabolism: 5, 8
- Fatty acid activation: 5, 4
- Energy Metabolism: 5, 4
- NAD Metabolism: 5, 2
- Tyrosine metabolism: 4, 1
- Methylglyoxal Metabolism: 4, 5
- Amino acids and related molecules: 4, 3
- Anaplerotic Reactions: 4, 5
- 4 hydroxyphenylacetate catabolism: 3, 2
- Fatty Acid Degradation: 3, 6
- Butanoate metabolism: 3, 3
- Nucleotides and nucleic acids: 3, 3
- Sulfur metabolism: 3, 2
- Purine metabolism: 3, 0
- Polyprenyl Metabolism: 3, 2
- Central Metabolism: 3, 4
- Glutamate metabolism: 3, 7
- Carbohydrates and related molecules: 3, 1
- Glycine, serine, alanine, and threonine metabolism: 3, 2
- Nucleotide Metabolism: 2, 2
- Nucleotides: 2, 3
- TCA cycle: 2, 3
- Glycerolipid metabolism: 2, 3
- Glycine, serine and threonine metabolism: 2, 0
- Other Amino Acid Metabolism: 2, 1
- Membrane bioenergetics: 2, 1
- Riboflavin metabolism: 2, 1
- Fructose and mannose metabolism: 2, 1
- Putative Transporters: 2, 1
- Galactose metabolism: 2, 0
- Glyoxylate and dicarboxylate metabolism: 2, 4
- Calvin cycle/Pentose phosphate pathway: 2, 2
- Glutathione metabolism: 2, 2
- Biomass and maintenance functions: 2, 2
- Amino Acid Metabolism: 2, 1
- Respiration: 2, 2
- Aromatic Compounds Degradation, B Ketoadipate pathway: 1, 0
- Benzoate degradation: 1, 1
- Urea cycle and metabolism of amino groups: 1, 1
- Aminosugars metabolism: 1, 0
- Carbohydrate Metabolism: 1, 0
- Pyruvate Met: 1, 1
- Coenzymes and prosthetic groups: 1, 1
- Purine metabolism (De novo): 1, 2
- IMP Biosynthesis: 1, 2
- Stickland Reaction: 1, 1
- Alternate Carbon and Nitrogen source, Amines and Polyamines Metabolism: 1, 1
- Fatty Acid Metabolism: 1, 0
- Methane metabolism: 1, 7
- Wood Ljungadhl Pathway: 1, 1
- Glycolysis: 1, 2
- Membrane Metabolism: 1, 0
- Channel-type facilitator: 1, 4
- Anaplerotic Pathway: 1, 0
- Starch and sucrose metabolism: 1, 1
- Inositol phosphate metabolism: 1, 0
- 1 2 Propanediol Catabolism: 1, 0
- Other: 1, 0
- Photorespiration/Glyoxylate Degredation: 1, 2
- Vitamin B6 metabolism: 1, 1
- Pyridoxine Metabolism: 1, 1
- Pyrimidine metabolism: 1, 0
- Carbon fixation: 1, 0
- Pentose and glucuronate interconversions: 1, 0
- Secondary transporters: 1, 0
- Alanine, aspartate and glutamate metabolism: 1, 1
- Oxidoreduction of electron transfer metabolites: 1, 1
- FUM transport: 1, 0
- Phosphate and sulfur: 1, 2
- Cofactor and Prosthetic Group Metabolism: 1, 3
- Tryptophan metabolism: 1, 2

Biomass reaction Biomass reaction: 0.000215957 10-Formyltetrahydrofolate + 0.497466 L-Alanine + 0.000215957 S-Adenosyl-L-methionine + 0.286451 L-Arginine + 0.233442 L-Asparagine + 0.233442 L-Aspartate + 52.4155 ATP + 0.00504062 Calcium + 0.00504062 Chloride + 0.000557809 Coenzyme A + 9.68419e-05 Co2+ + 0.129292 CTP + 0.000686609 Cu2+ + 0.0886878 L-Cysteine + 0.0253397 DATP + 0.0261638 DCTP + 0.0261638 DGTP + 0.0253397 DTTP + 0.000215957 Flavin adenine dinucleotide oxidized + 0.00650293 Fe2+ + 0.00756142 Fe3+ + 0.254849 L-Glutamine + 0.254849 L-Glutamate + 0.59329 Glycine + 0.208303 GTP + 47.0666 H2O + 0.0917461 L-Histidine + 0.281354 L-Isoleucine + 0.189029 Potassium + 0.436303 L-Leucine + 0.332324 L-Lysine + 0.148832 L-Methionine + 0.00840103 Magnesium + 0.000215957 5,10-Methylenetetrahydrofolate + 0.000669178 Mn2+ + 9.68419e-05 Menaquinol 8 + 0.00177318 Nicotinamide adenine dinucleotide + 0.000432883 Nicotinamide adenine dinucleotide phosphate + 0.179414 L-Phenylalanine + 0.214074 L-Proline + 0.000215957 Pyridoxal 5'-phosphate + 0.000215957 Riboflavin + 0.208977 L-Serine + 0.004201 Sulfate + 0.000215957 5,6,7,8-Tetrahydrofolate + 0.000215957 Thiamine diphosphate + 0.245675 L-Threonine + 0.0550478 L-Tryptophan + 0.133541 L-Tyrosine + 0.0968419 Undecaprenyl-diphospho-N-acetylmuramoyl-(N-acetylglucosamine)-L-ala-D-glu-meso-2,6-diaminopimeloyl-D-ala-D-ala + 0.139553 UTP + 0.409798 L-Valine + 0.000330231 Zinc => 52.2462 ADP + 52.2462 H+ + 52.242 Phosphate + 0.749462 Diphosphate